Menaquinone biosynthesis in Luteimicrobium xylanilyticum HY-24

Genome GCF_009429125.1 (Actinomycetota); 8 of 12 orthologous groups present.

- MenF, Isochorismate synthase (COG1169; EC 5.4.4.2): KDY119_RS03575 (WP_036953438.1, 450 aa)
- MenD, 2-succinyl-5-enolpyruvyl-6-hydroxy-3-cyclohexene-1-carboxylate synthase (COG1165; EC 2.2.1.9): KDY119_RS03565 (WP_153021943.1, 635 aa)
- MenH, 2-succinyl-6-hydroxy-2,4-cyclohexadiene-1-carboxylate synthase (COG0596; EC 4.2.99.20): KDY119_RS01335 (WP_036954838.1, 328 aa), KDY119_RS01950 (WP_036954577.1, 275 aa), KDY119_RS02020 (WP_036954601.1, 274 aa), KDY119_RS02205 (WP_036954648.1, 265 aa), KDY119_RS04620 (WP_148284221.1, 309 aa), KDY119_RS04925 (WP_227994525.1, 268 aa), KDY119_RS08055 (WP_036950439.1, 372 aa), KDY119_RS10210 (WP_036949886.1, 292 aa), KDY119_RS10215 (WP_036949884.1, 273 aa), KDY119_RS11240 (WP_227994311.1, 918 aa), KDY119_RS12345 (WP_153022377.1, 271 aa), KDY119_RS13705 (WP_036946981.1, 281 aa), KDY119_RS13745 (WP_036946990.1, 273 aa), KDY119_RS15140 (WP_153022496.1, 311 aa), KDY119_RS15500 (WP_153022516.1, 299 aa), KDY119_RS16660 (WP_051136342.1, 298 aa), KDY119_RS16825 (WP_051136346.1, 255 aa), KDY119_RS16925 (WP_194174267.1, 260 aa), KDY119_RS16930 (WP_036947679.1, 276 aa)
- MenE/FadK, O-succinylbenzoic acid-CoA ligase (COG0318; EC 6.2.1.26): KDY119_RS01970 (WP_036954582.1, 532 aa), KDY119_RS03470 (WP_153021935.1, 414 aa), KDY119_RS05240 (WP_153022029.1, 548 aa), KDY119_RS06010 (WP_153022068.1, 1055 aa), KDY119_RS11240 (WP_227994311.1, 918 aa)
- MenB, 1,4-dihydroxy-2-naphthoyl-CoA synthase (COG0447; EC 4.1.3.36): KDY119_RS03540 (WP_227994507.1, 342 aa)
- FadM, 1,4-dihydroxy-2-naphthoyl-CoA hydrolase (COG0824; EC 3.1.2.28): KDY119_RS06355 (WP_036951717.1, 165 aa), KDY119_RS10430 (WP_036949812.1, 178 aa)
- MenA, 1,4-dihydroxy-2-naphthoate polyprenyltransferase (COG1575; EC 2.5.1.74): KDY119_RS03465 (WP_036953450.1, 294 aa)
- Add, 6-amino-6-deoxyfutalosine deaminase (COG1816; EC 3.5.4.40): KDY119_RS03920 (WP_153021961.1, 347 aa), KDY119_RS05705 (WP_083890944.1, 402 aa)
Not found in this genome: MenC (COG1441), MqnA (COG1427), MtnN (COG0775), MqnD (COG2107)
